Organism: Capsicum annuum
Source: MapMan bin assignment (PLAZA 5.0)

Genes assigned to this bin (4):
CAN.G247.18, CAN.G208.69, CAN.G826.4, CAN.G9.3

MapMan bin: Cellular respiration > glycolysis > cytosolic glycolysis > phosphofructokinase activities > ATP-dependent phosphofructokinase
Identifier: 2.1.1.1.1
Parent bin: Cellular respiration > glycolysis > cytosolic glycolysis > phosphofructokinase activities
